A KEGG organism pathway
Organism: Epidermidibacterium keratini (Prokaryotes > Bacteria > Actinomycetota > Epidermidibacterium)
Projected from a reference pathway through KEGG orthologs, so not all of it need apply to this organism.

Reactions:
Chloroacetaldehyde => Chloroacetic acid. Chloroacetaldehyde + NAD+ + H2O <=> Chloroacetic acid + NADH + H+ (R05286, EC 1.2.1.3). Catalysed by aldehyde dehydrogenase (NAD+): EK0264_04455.
Chloroacetic acid => Glycolate. Chloroacetic acid + H2O <=> Glycolate + Hydrochloric acid (R05287, EC 3.8.1.2, 3.8.1.3). Catalysed by 2-haloacid dehalogenase: EK0264_00870, EK0264_12435; haloacetate dehalogenase: EK0264_18260.
trans-3-Chloroallyl aldehyde => trans-3-Chloroacrylic acid. trans-3-Chloroallyl aldehyde + H2O <=> trans-3-Chloroacrylic acid + 2 H+ (R05237, EC 1.2.1.3). Catalysed by aldehyde dehydrogenase (NAD+): EK0264_04455.
cis-3-Chloroallyl aldehyde => cis-3-Chloroacrylic acid. cis-3-Chloroallyl aldehyde + H2O <=> cis-3-Chloroacrylic acid + 2 H+ (R05238, EC 1.2.1.3). Catalysed by aldehyde dehydrogenase (NAD+): EK0264_04455.

The pathway described above: Chloroalkane and chloroalkene degradation - Epidermidibacterium keratini
KEGG pathway eke00625
Class: Metabolism > Xenobiotics biodegradation and metabolism
